Pathway: Phenylalanine metabolism - Ottowia oryzae
KEGG pathway otk00360
Organism: Ottowia oryzae (Prokaryotes > Bacteria > Betaproteobacteria > Ottowia)
The steps and any description are KEGG's general ones. This genome's genes are matched to them by orthology.
Class: Metabolism > Amino acid metabolism

[Phenylacetate degradation, phenylaxetate => acetyl-CoA/succinyl-CoA (module M00878, partly present)]
(1) Phenylacetic acid => Phenylacetyl-CoA. ATP + Phenylacetic acid + CoA <=> AMP + Diphosphate + Phenylacetyl-CoA (R02539, EC 6.2.1.30). Catalysed by phenylacetate-CoA ligase: paaF (C6570_17080).
(2) Phenylacetyl-CoA => 2-(1,2-Epoxy-1,2-dihydrophenyl)acetyl-CoA. Phenylacetyl-CoA + Oxygen + NADPH + H+ <=> 2-(1,2-Epoxy-1,2-dihydrophenyl)acetyl-CoA + H2O + NADP+ (R09838, EC 1.14.13.149). Catalysed by ring-1,2-phenylacetyl-CoA epoxidase subunit PaaA: C6570_00410; ring-1,2-phenylacetyl-CoA epoxidase subunit PaaB: C6570_00415; ring-1,2-phenylacetyl-CoA epoxidase subunit PaaC: paaI (C6570_00420); ring-1,2-phenylacetyl-CoA epoxidase subunit PaaD: paaJ (C6570_00425); ring-1,2-phenylacetyl-CoA epoxidase subunit PaaE: paaK (C6570_00430).
(3) 2-(1,2-Epoxy-1,2-dihydrophenyl)acetyl-CoA <=> 2-Oxepin-2(3H)-ylideneacetyl-CoA (R09837, EC 5.3.3.18). Catalysed by 2-(1,2-epoxy-1,2-dihydrophenyl)acetyl-CoA isomerase: C6570_17090.
(4) 2-Oxepin-2(3H)-ylideneacetyl-CoA => 3-Oxo-5,6-dehydrosuberyl-CoA semialdehyde. 2-Oxepin-2(3H)-ylideneacetyl-CoA + H2O <=> 3-Oxo-5,6-dehydrosuberyl-CoA semialdehyde (R09836, EC 3.3.2.12). Catalysed by oxepin-CoA hydrolase / 3-oxo-5,6-dehydrosuberyl-CoA semialdehyde dehydrogenase: C6570_07585.
(5) 3-Oxo-5,6-dehydrosuberyl-CoA semialdehyde => 3-Oxo-5,6-dehydrosuberyl-CoA. 3-Oxo-5,6-dehydrosuberyl-CoA semialdehyde + NADP+ + H2O <=> 3-Oxo-5,6-dehydrosuberyl-CoA + NADPH + H+ (R09820, EC 1.2.1.91). Catalysed by oxepin-CoA hydrolase / 3-oxo-5,6-dehydrosuberyl-CoA semialdehyde dehydrogenase: C6570_07585.
(6) 3-Oxo-5,6-dehydrosuberyl-CoA => 5-Carboxy-2-pentenoyl-CoA. 3-Oxo-5,6-dehydrosuberyl-CoA + CoA <=> 5-Carboxy-2-pentenoyl-CoA + Acetyl-CoA (R09839, EC 2.3.1.223). Catalysed by 2-(1,2-epoxy-1,2-dihydrophenyl)acetyl-CoA isomerase: C6570_17090.
(7) 5-Carboxy-2-pentenoyl-CoA => (3S)-3-Hydroxyadipyl-CoA. 5-Carboxy-2-pentenoyl-CoA + H2O <=> (3S)-3-Hydroxyadipyl-CoA (R06942, EC 4.2.1.17). Catalysed by enoyl-CoA hydratase: C6570_17095.
(8) (3S)-3-Hydroxyadipyl-CoA => 3-Oxoadipyl-CoA. (3S)-3-Hydroxyadipyl-CoA + NAD+ <=> 3-Oxoadipyl-CoA + NADH + H+ (R06941, EC 1.1.1.157). Catalysed by 3-hydroxybutyryl-CoA dehydrogenase: C6570_02610, C6570_16215.
(9) 3-Oxoadipyl-CoA => Succinyl-CoA. Reaction R00829. No gene is listed for this step.

[Further reactions]
* trans-3-Hydroxycinnamate => trans-2,3-Dihydroxycinnamate. trans-3-Hydroxycinnamate + Oxygen + NADH + H+ <=> trans-2,3-Dihydroxycinnamate + H2O + NAD+ (R06787, EC 1.14.13.127). Catalysed by 3-(3-hydroxy-phenyl)propionate hydroxylase: C6570_11365.
* 3-(3-Hydroxyphenyl)propanoic acid => 3-(2,3-Dihydroxyphenyl)propanoate. 3-(3-Hydroxyphenyl)propanoic acid + Oxygen + NADH + H+ <=> 3-(2,3-Dihydroxyphenyl)propanoate + H2O + NAD+ (R06786, EC 1.14.13.127). Catalysed by 3-(3-hydroxy-phenyl)propionate hydroxylase: C6570_11365.
* Phenylacetyl-CoA => Phenylacetic acid. Phenylacetyl-CoA + H2O <=> Phenylacetic acid + CoA (R09840, EC 3.1.2.-). Catalysed by acyl-CoA thioesterase: paaD (C6570_17085).
* Phenylpyruvate <=> L-Phenylalanine. L-Phenylalanine + 2-Oxoglutarate <=> Phenylpyruvate + L-Glutamate (R00694, EC 2.6.1.57, 2.6.1.9). Catalysed by histidinol-phosphate aminotransferase: C6570_06890, C6570_09720, C6570_17670; aromatic-amino-acid transaminase: C6570_13655.
* D-Phenylalanine => Phenylpyruvate. D-Phenylalanine + H2O + Quinone <=> Phenylpyruvate + Ammonia + Hydroquinone (R01374, EC 1.4.5.1). Catalysed by D-amino-acid dehydrogenase: C6570_00525, C6570_11440, C6570_14080.
* Phenylpyruvate => 2-Hydroxyphenylacetate. Phenylpyruvate + Oxygen <=> 2-Hydroxyphenylacetate + CO2 (R01372, EC 1.13.11.27). Catalysed by 4-hydroxyphenylpyruvate dioxygenase: hppD (C6570_04165).
* D-Phenylalanine <=> Phenylpyruvate. D-Phenylalanine + 2-Oxoglutarate <=> Phenylpyruvate + D-Glutamate (R01582, EC 2.6.1.21). Catalysed by D-alanine transaminase: C6570_02320.
* 2-Phenylacetamide => Phenylacetic acid. 2-Phenylacetamide + H2O <=> Phenylacetic acid + Ammonia (R02540, EC 3.5.1.4). Catalysed by amidase: C6570_00960, C6570_06250.
